# CTRL
Organism: Homo sapiens
Evidence: text mining, prediction, high-throughput screens or automatic expansion of pathway diagrams; not curated as such by hand
Identifier: P40313
Protein name: Chymotrypsin-like protease CTRL-1

Text-mined or predicted regulation:
Transcription factors without a cited paper, each regulates transcription of CTRL: CTCF, EGR1 [PAZAR, DoRothEA confidence D]

Intercellular roles and location: ecm, extracellular, receptor, secreted